Malonyl-CoA biosynthesis in Desmonostoc muscorum LEGE 12446

Class: Lipid metabolism. Proteins placed by automatic annotation (unreviewed entries).

Sub-pathway: malonyl-CoA from acetyl-CoA
Step 1 of 1: biotin carboxylase (EC 6.3.4.14). Genes: accC (IQ276_23345, A0A8J7D235)
  N(6)-biotinyl-L-lysyl-[protein] + hydrogencarbonate + ATP = N(6)-carboxybiotinyl-L-lysyl-[protein] + ADP + phosphate + H(+) [RHEA:13501]
Step 1 of 1: acetyl-CoA carboxytransferase (EC 2.1.3.15). Genes: accD (IQ276_38305, A0A8J7A0U9), accA (IQ276_33805, A0A8J7D568)
  N(6)-carboxybiotinyl-L-lysyl-[protein] + acetyl-CoA = N(6)-biotinyl-L-lysyl-[protein] + malonyl-CoA [RHEA:54728]
